Pyridoxine 5'-phosphate biosynthesis in Pseudoluteimonas lycopersici

Class: Cofactor biosynthesis. Proteins placed by automatic annotation (unreviewed entries).

Sub-pathway: pyridoxine 5'-phosphate from D-erythrose 4-phosphate
Step 3 of 5: phosphoserine transaminase (EC 2.6.1.52). Genes: serC (FNZ56_03285, A0A516V377)
  4-(phosphooxy)-L-threonine + 2-oxoglutarate = (R)-3-hydroxy-2-oxo-4-phosphooxybutanoate + L-glutamate [RHEA:16573]
  O-phospho-L-serine + 2-oxoglutarate = 3-phosphooxypyruvate + L-glutamate [RHEA:14329]
Step 4 of 5: 4-hydroxythreonine-4-phosphate dehydrogenase (EC 1.1.1.262). Genes: pdxA (FNZ56_12365, A0A516V7V5)
  4-(phosphooxy)-L-threonine + NAD(+) = 3-amino-2-oxopropyl phosphate + CO2 + NADH [RHEA:32275]
Step 5 of 5: pyridoxine 5'-phosphate synthase (EC 2.6.99.2). Genes: pdxJ (FNZ56_09250, A0A516V6B3)
  3-amino-2-oxopropyl phosphate + 1-deoxy-D-xylulose 5-phosphate = pyridoxine 5'-phosphate + phosphate + 2 H2O + H(+) [RHEA:15265]
